Clusters of the STRING functional association network
Organism: Tilletiopsis washingtonensis

Mixed, incl. Peroxisome biogenesis factor 2/10, and Multicopper oxidases, conserved site: FA09DRAFT_362682, FA09DRAFT_341208, FA09DRAFT_300642, FA09DRAFT_334257, FA09DRAFT_328530, FA09DRAFT_327367
Regulator of chromosome condensation 1/beta-lactamase-inhibitor protein II, and Forkhead associated domain: FA09DRAFT_331960, FA09DRAFT_330863, FA09DRAFT_298970, FA09DRAFT_330304, FA09DRAFT_295344, FA09DRAFT_329207, FA09DRAFT_235272, FA09DRAFT_327245
Copper ion transmembrane transport, and Heavy-metal-associated domain: FA09DRAFT_300931, FA09DRAFT_329314, FA09DRAFT_336069, FA09DRAFT_358930, FA09DRAFT_8716, FA09DRAFT_315815
Cation efflux family, and Manganese ion transport: FA09DRAFT_140505, FA09DRAFT_332880, FA09DRAFT_311353, FA09DRAFT_289747, FA09DRAFT_332010, FA09DRAFT_318676, FA09DRAFT_346125, FA09DRAFT_329312, FA09DRAFT_314372, FA09DRAFT_328078, FA09DRAFT_357755
Cation efflux family: FA09DRAFT_332010, FA09DRAFT_318676, FA09DRAFT_346125, FA09DRAFT_314372, FA09DRAFT_357755
Mixed, incl. Sterol binding, and Signaling receptor activity: FA09DRAFT_313579, FA09DRAFT_332195, FA09DRAFT_322033, FA09DRAFT_363336, FA09DRAFT_321567, FA09DRAFT_299451, FA09DRAFT_331544, FA09DRAFT_361197, FA09DRAFT_339885, FA09DRAFT_320378, FA09DRAFT_346038, FA09DRAFT_328847, FA09DRAFT_333651, FA09DRAFT_328149, FA09DRAFT_315640, FA09DRAFT_327654, FA09DRAFT_327346, FA09DRAFT_294648, FA09DRAFT_303551
Mixed, incl. Sterol binding, and Endoplasmic reticulum-plasma membrane tethering: FA09DRAFT_332195, FA09DRAFT_322033, FA09DRAFT_321567, FA09DRAFT_299451, FA09DRAFT_331544, FA09DRAFT_361197, FA09DRAFT_346038, FA09DRAFT_328847, FA09DRAFT_333651, FA09DRAFT_328149, FA09DRAFT_315640, FA09DRAFT_327654, FA09DRAFT_327346, FA09DRAFT_294648
Oxysterol-binding protein, and Endoplasmic reticulum-plasma membrane tethering: FA09DRAFT_322033, FA09DRAFT_321567, FA09DRAFT_328847, FA09DRAFT_333651, FA09DRAFT_328149, FA09DRAFT_315640, FA09DRAFT_294648
Mixed, incl. Sterol-sensing domain, and Oxysterol binding: FA09DRAFT_332195, FA09DRAFT_299451, FA09DRAFT_331544, FA09DRAFT_361197, FA09DRAFT_346038, FA09DRAFT_327654, FA09DRAFT_327346
Haemolysin-III related, and Thioesterase-like superfamily: FA09DRAFT_313579, FA09DRAFT_363336, FA09DRAFT_339885, FA09DRAFT_320378, FA09DRAFT_303551
tRNA threonylcarbamoyladenosine metabolic process, and Endoplasmic reticulum vesicle transporter: FA09DRAFT_323782, KAE1, FA09DRAFT_281675, FA09DRAFT_332132, FA09DRAFT_325915, FA09DRAFT_300403, FA09DRAFT_325458, FA09DRAFT_346180, FA09DRAFT_329435, FA09DRAFT_329159, FA09DRAFT_337452, FA09DRAFT_294395, FA09DRAFT_316183, FA09DRAFT_337453, FA09DRAFT_293393, FA09DRAFT_292473
tRNA threonylcarbamoyladenosine metabolic process, and Endoplasmic reticulum vesicle transporter: FA09DRAFT_323782, KAE1, FA09DRAFT_281675, FA09DRAFT_332132, FA09DRAFT_325915, FA09DRAFT_329435, FA09DRAFT_337452, FA09DRAFT_294395, FA09DRAFT_316183, FA09DRAFT_337453, FA09DRAFT_292473
EKC/KEOPS complex: KAE1, FA09DRAFT_332132, FA09DRAFT_325915, FA09DRAFT_329435, FA09DRAFT_316183
Endoplasmic reticulum vesicle transporter, and Mitochondrial RNA modification: FA09DRAFT_323782, FA09DRAFT_337452, FA09DRAFT_294395, FA09DRAFT_337453, FA09DRAFT_292473
Mixed, incl. N-methyltransferase activity, and Protein-heme linkage: FA09DRAFT_332730, FA09DRAFT_332328, FA09DRAFT_332014, FA09DRAFT_301933, FA09DRAFT_340846, FA09DRAFT_335573, FA09DRAFT_331769, FA09DRAFT_310501, FA09DRAFT_363214, FA09DRAFT_331133, FA09DRAFT_346505, FA09DRAFT_340948, FA09DRAFT_330908, FA09DRAFT_330927, FA09DRAFT_330221, FA09DRAFT_298051, FA09DRAFT_329740, FA09DRAFT_338541, FA09DRAFT_361409, FA09DRAFT_360296, FA09DRAFT_330111, FA09DRAFT_359617, FA09DRAFT_242491, FA09DRAFT_338457, FA09DRAFT_296605, FA09DRAFT_318287, FA09DRAFT_338277, FA09DRAFT_336838, FA09DRAFT_334107, FA09DRAFT_315738, FA09DRAFT_333220, FA09DRAFT_358359, FA09DRAFT_327055, EFM4, FA09DRAFT_328320, FA09DRAFT_313716, FA09DRAFT_327142, FA09DRAFT_327262
Lysine N-methyltransferase activity, and Cytochrome c/c1 heme lyase: FA09DRAFT_332730, FA09DRAFT_332328, FA09DRAFT_332014, FA09DRAFT_301933, FA09DRAFT_335573, FA09DRAFT_310501, FA09DRAFT_331133, FA09DRAFT_346505, FA09DRAFT_330908, FA09DRAFT_330221, FA09DRAFT_298051, FA09DRAFT_329740, FA09DRAFT_338541, FA09DRAFT_330111, FA09DRAFT_359617, FA09DRAFT_296605, FA09DRAFT_318287, FA09DRAFT_338277, FA09DRAFT_315738, FA09DRAFT_358359, EFM4, FA09DRAFT_328320, FA09DRAFT_327262
Mixed, incl. Lysine methyltransferase, and Cytochrome c/c1 heme lyase: FA09DRAFT_332730, FA09DRAFT_332328, FA09DRAFT_332014, FA09DRAFT_301933, FA09DRAFT_335573, FA09DRAFT_310501, FA09DRAFT_330221, FA09DRAFT_329740, FA09DRAFT_330111, FA09DRAFT_296605, FA09DRAFT_338277, FA09DRAFT_315738, EFM4, FA09DRAFT_327262
Protein methylation, and N-acylethanolamine metabolic process: FA09DRAFT_332328, FA09DRAFT_301933, FA09DRAFT_330221, FA09DRAFT_329740, FA09DRAFT_330111, EFM4
Peptidyl-lysine monomethylation: FA09DRAFT_346505, FA09DRAFT_330908, FA09DRAFT_338541, FA09DRAFT_359617, FA09DRAFT_358359
Mixed, incl. rRNA base methylation, and eRF1 methyltransferase complex: FA09DRAFT_340846, FA09DRAFT_331769, FA09DRAFT_363214, FA09DRAFT_330927, FA09DRAFT_361409, FA09DRAFT_360296, FA09DRAFT_242491, FA09DRAFT_338457, FA09DRAFT_336838, FA09DRAFT_334107, FA09DRAFT_333220, FA09DRAFT_327055, FA09DRAFT_313716, FA09DRAFT_327142
eRF1 methyltransferase complex, and mRNA methyltransferase activity: FA09DRAFT_340846, FA09DRAFT_331769, FA09DRAFT_330927, FA09DRAFT_361409, FA09DRAFT_242491
Mixed, incl. rRNA (adenine-N6-)-methyltransferase activity, and Protein of unknown function DUF1769: FA09DRAFT_363214, FA09DRAFT_360296, FA09DRAFT_338457, FA09DRAFT_334107, FA09DRAFT_313716, FA09DRAFT_327142
Mixed, incl. Anaphase-promoting complex, and Kinetochore: FA09DRAFT_332427, FA09DRAFT_312727, FA09DRAFT_331995, FA09DRAFT_320712, FA09DRAFT_340055, FA09DRAFT_284103, FA09DRAFT_331877, FA09DRAFT_361835, FA09DRAFT_331947, FA09DRAFT_339506, FA09DRAFT_341025, FA09DRAFT_54294, FA09DRAFT_361274, FA09DRAFT_340372, FA09DRAFT_319828, FA09DRAFT_329710, FA09DRAFT_307324, FA09DRAFT_41423, FA09DRAFT_296952, FA09DRAFT_25430, FA09DRAFT_261227, FA09DRAFT_309567, FA09DRAFT_329854, FA09DRAFT_330088, FA09DRAFT_359372, FA09DRAFT_359605, FA09DRAFT_338232, FA09DRAFT_295995, FA09DRAFT_305624, FA09DRAFT_329345, FA09DRAFT_314973, FA09DRAFT_328920, FA09DRAFT_294025, FA09DRAFT_304824, FA09DRAFT_328548, FA09DRAFT_325082, FA09DRAFT_328228, FA09DRAFT_118762, FA09DRAFT_324092, FA09DRAFT_902, FA09DRAFT_327252
Mixed, incl. Transport of organic anions, and Serine hydrolase FSH: FA09DRAFT_312431, FA09DRAFT_330455, FA09DRAFT_334398, FA09DRAFT_329785, LIA1, FA09DRAFT_343014, FA09DRAFT_330407, FA09DRAFT_208893, FA09DRAFT_304868, FA09DRAFT_327287, FA09DRAFT_292867
Anaphase-promoting complex, and Kinetochore: FA09DRAFT_332427, FA09DRAFT_312727, FA09DRAFT_331995, FA09DRAFT_320712, FA09DRAFT_340055, FA09DRAFT_284103, FA09DRAFT_331877, FA09DRAFT_331947, FA09DRAFT_339506, FA09DRAFT_341025, FA09DRAFT_54294, FA09DRAFT_361274, FA09DRAFT_319828, FA09DRAFT_329710, FA09DRAFT_41423, FA09DRAFT_296952, FA09DRAFT_25430, FA09DRAFT_261227, FA09DRAFT_309567, FA09DRAFT_359605, FA09DRAFT_338232, FA09DRAFT_295995, FA09DRAFT_305624, FA09DRAFT_329345, FA09DRAFT_314973, FA09DRAFT_328920, FA09DRAFT_294025, FA09DRAFT_304824, FA09DRAFT_328548, FA09DRAFT_325082, FA09DRAFT_328228, FA09DRAFT_118762, FA09DRAFT_324092, FA09DRAFT_902, FA09DRAFT_327252
Peptidyl-lysine modification to peptidyl-hypusine, and Positive regulation of cellular respiration: FA09DRAFT_312431, FA09DRAFT_330455, LIA1, FA09DRAFT_343014, FA09DRAFT_327287
Mixed, incl. L-ornithine transmembrane transporter activity, and Acyltransferase ChoActase/COT/CPT: FA09DRAFT_195596, FA09DRAFT_301480, FA09DRAFT_339568, FA09DRAFT_339303, FA09DRAFT_330808, FA09DRAFT_329749, FA09DRAFT_338249, FA09DRAFT_338357, FA09DRAFT_338049, FA09DRAFT_359230, FA09DRAFT_333456, FA09DRAFT_338109, FA09DRAFT_329102, FA09DRAFT_336017, FA09DRAFT_285534, FA09DRAFT_327153, FA09DRAFT_304285
Mixed, incl. L-ornithine transmembrane transporter activity, and Acyltransferase ChoActase/COT/CPT: FA09DRAFT_195596, FA09DRAFT_301480, FA09DRAFT_339303, FA09DRAFT_330808, FA09DRAFT_338249, FA09DRAFT_338049, FA09DRAFT_359230, FA09DRAFT_333456, FA09DRAFT_338109, FA09DRAFT_329102, FA09DRAFT_327153, FA09DRAFT_304285
L-ornithine transmembrane transporter activity, and Ferrichrome metabolic process: FA09DRAFT_195596, FA09DRAFT_338049, FA09DRAFT_333456, FA09DRAFT_338109, FA09DRAFT_304285
Anaphase-promoting complex, and Regulation of mitotic sister chromatid segregation: FA09DRAFT_332427, FA09DRAFT_312727, FA09DRAFT_331995, FA09DRAFT_320712, FA09DRAFT_340055, FA09DRAFT_284103, FA09DRAFT_331877, FA09DRAFT_331947, FA09DRAFT_341025, FA09DRAFT_54294, FA09DRAFT_319828, FA09DRAFT_329710, FA09DRAFT_296952, FA09DRAFT_25430, FA09DRAFT_261227, FA09DRAFT_309567, FA09DRAFT_338232, FA09DRAFT_295995, FA09DRAFT_329345, FA09DRAFT_314973, FA09DRAFT_328920, FA09DRAFT_294025, FA09DRAFT_304824, FA09DRAFT_118762, FA09DRAFT_324092, FA09DRAFT_327252
Acyltransferase ChoActase/COT/CPT, and Cell adhesion molecule binding: FA09DRAFT_301480, FA09DRAFT_339303, FA09DRAFT_330808, FA09DRAFT_338249, FA09DRAFT_359230
Anaphase-promoting complex, and Mitotic checkpoint complex: FA09DRAFT_312727, FA09DRAFT_331877, FA09DRAFT_331947, FA09DRAFT_341025, FA09DRAFT_329710, FA09DRAFT_296952, FA09DRAFT_25430, FA09DRAFT_329345, FA09DRAFT_314973, FA09DRAFT_328920, FA09DRAFT_304824, FA09DRAFT_118762, FA09DRAFT_324092, FA09DRAFT_327252
Mixed, incl. Gluconeogenesis, and tRNA methyltransferase activity: FA09DRAFT_313658, FA09DRAFT_335550, FA09DRAFT_362951, FA09DRAFT_332290, FA09DRAFT_332587, FA09DRAFT_346596, FA09DRAFT_105473, FA09DRAFT_361612, FA09DRAFT_133067, FA09DRAFT_330461, FA09DRAFT_329431, FA09DRAFT_343383, FA09DRAFT_330109, FA09DRAFT_338493, FA09DRAFT_329320, TSR3, FA09DRAFT_338138, FA09DRAFT_288414, FA09DRAFT_245204, FA09DRAFT_328544, FA09DRAFT_290254, FA09DRAFT_315909, FA09DRAFT_328848, FA09DRAFT_342616, FA09DRAFT_329061, FA09DRAFT_327768, FA09DRAFT_295094, FA09DRAFT_327827, FA09DRAFT_358681, FA09DRAFT_327755, FA09DRAFT_327021, FA09DRAFT_332989, FA09DRAFT_328586, FA09DRAFT_327319
Monobactam biosynthesis, and Gluconeogenesis: FA09DRAFT_313658, FA09DRAFT_335550, FA09DRAFT_362951, FA09DRAFT_332290, FA09DRAFT_105473, FA09DRAFT_133067, FA09DRAFT_330461, FA09DRAFT_329431, FA09DRAFT_343383, FA09DRAFT_330109, FA09DRAFT_338493, FA09DRAFT_329320, FA09DRAFT_338138, FA09DRAFT_245204, FA09DRAFT_328544, FA09DRAFT_315909, FA09DRAFT_328848, FA09DRAFT_342616, FA09DRAFT_295094, FA09DRAFT_358681, FA09DRAFT_327021, FA09DRAFT_332989, FA09DRAFT_328586, FA09DRAFT_327319
Monobactam biosynthesis, and Negative regulation of dephosphorylation: FA09DRAFT_335550, FA09DRAFT_362951, FA09DRAFT_332290, FA09DRAFT_105473, FA09DRAFT_329431, FA09DRAFT_343383, FA09DRAFT_330109, FA09DRAFT_338493, FA09DRAFT_338138, FA09DRAFT_328544, FA09DRAFT_315909, FA09DRAFT_342616, FA09DRAFT_295094, FA09DRAFT_327021, FA09DRAFT_328586, FA09DRAFT_327319
Monobactam biosynthesis, and Gluconeogenesis: FA09DRAFT_335550, FA09DRAFT_362951, FA09DRAFT_332290, FA09DRAFT_105473, FA09DRAFT_343383, FA09DRAFT_330109, FA09DRAFT_338138, FA09DRAFT_342616, FA09DRAFT_295094, FA09DRAFT_327021, FA09DRAFT_328586
Monobactam biosynthesis, and Gluconeogenesis: FA09DRAFT_335550, FA09DRAFT_343383, FA09DRAFT_342616, FA09DRAFT_295094, FA09DRAFT_327021, FA09DRAFT_328586
Monobactam biosynthesis, and Gluconeogenesis: FA09DRAFT_362951, FA09DRAFT_332290, FA09DRAFT_105473, FA09DRAFT_330109, FA09DRAFT_338138
Anaphase-promoting complex: FA09DRAFT_312727, FA09DRAFT_331877, FA09DRAFT_341025, FA09DRAFT_304824, FA09DRAFT_118762, FA09DRAFT_324092, FA09DRAFT_327252
Mixed, incl. tRNA 2-O-methyltransferase activity, and Methyltransferase domain: FA09DRAFT_313658, FA09DRAFT_330461, FA09DRAFT_329320, FA09DRAFT_245204, FA09DRAFT_332989
